Organism: Beta vulgaris
Source: MapMan bin assignment (PLAZA 5.0)

Genes assigned to this bin (3):
- EL10Ac6g13451
- EL10Ac3g05793
- EL10Ac1g00902

MapMan bin: Cell cycle organisation > cytokinesis > phragmoplast microtubule organization > microtubule-associated protein (MAP65-3)
Identifier: 13.4.3.5
Parent bin: Cell cycle organisation > cytokinesis > phragmoplast microtubule organization
